# Tryptophan metabolism - Euwallacea similis
KEGG pathway esim00380
Organism: Euwallacea similis (Eukaryotes > Animals > Insects > Coleoptera)
Genes are placed on KEGG's reference pathway by orthology. The organism may not use every step.
Class: Metabolism > Amino acid metabolism

Melatonin biosynthesis, animals, tryptophan => serotonin => melatonin (module M00037, partly present):
1) L-Tryptophan => 5-Hydroxy-L-tryptophan. Tetrahydrobiopterin + L-Tryptophan + Oxygen <=> 5-Hydroxy-L-tryptophan + Dihydrobiopterin + H2O (R01814, EC 1.14.16.4). Catalysed by tryptophan 5-monooxygenase: Trh (136411427).
2) 5-Hydroxy-L-tryptophan => Serotonin. 5-Hydroxy-L-tryptophan <=> Serotonin + CO2 (R02701, EC 4.1.1.28). Catalysed by aromatic-L-amino-acid/L-tryptophan decarboxylase: 136408988, 136408989, 136409311.
3) Serotonin => N-Acetylserotonin. Reaction R02911. No gene is listed for this step.
4) N-Acetylserotonin => Melatonin. Reaction R03130. No gene is listed for this step.

Further reactions:
- L-Tryptophan => L-Formylkynurenine. L-Tryptophan + Oxygen <=> L-Formylkynurenine (R00678, EC 1.13.11.11). Catalysed by tryptophan 2,3-dioxygenase: vermilion (136413120).
- L-Formylkynurenine => L-Kynurenine. L-Formylkynurenine + H2O <=> Formate + L-Kynurenine (R01959, EC 3.5.1.9). Catalysed by arylformamidase: KFase (136419220).
- L-Kynurenine => 3-Hydroxy-L-kynurenine. L-Kynurenine + Oxygen + NADPH + H+ <=> 3-Hydroxy-L-kynurenine + NADP+ + H2O (R01960, EC 1.14.13.9). Catalysed by kynurenine 3-monooxygenase: cn (136410215).
- L-Tryptophan => Tryptamine. L-Tryptophan <=> Tryptamine + CO2 (R00685, EC 4.1.1.105, 4.1.1.28). Catalysed by aromatic-L-amino-acid/L-tryptophan decarboxylase: 136408988, 136408989, 136409311.
- 3-Hydroxyanthranilate => Cinnavalininate. 2 3-Hydroxyanthranilate + 4 Oxygen <=> Cinnavalininate + 2 Superoxide + 2 Hydrogen peroxide + 2 H+ (R02670, EC 1.11.1.6). Catalysed by catalase: 136413883, 136413884, 136413885, Cat (136414229).
- Indole-3-acetaldehyde => Indole-3-acetate. Indole-3-acetaldehyde + NAD+ + H2O <=> Indole-3-acetate + NADH + H+ (R02678, EC 1.2.1.3). Catalysed by aldehyde dehydrogenase (NAD+): 136408824, 136412889, Aldh (136412909), 136414101, 136418304; aldehyde dehydrogenase family 7 member A1: Aldh7A1 (136413974).
- Formylanthranilate => Anthranilate. Formylanthranilate + H2O <=> Formate + Anthranilate (R00988, EC 3.5.1.9). Catalysed by arylformamidase: KFase.
- L-Kynurenine => 4-(2-Aminophenyl)-2,4-dioxobutanoate. L-Kynurenine + 2-Oxoglutarate <=> 4-(2-Aminophenyl)-2,4-dioxobutanoate + L-Glutamate (R01956, EC 2.6.1.7). Catalysed by kynurenine---oxoglutarate transaminase / cysteine-S-conjugate beta-lyase / glutamine---phenylpyruvate transaminase: Kyat (136410393); kynurenine/2-aminoadipate aminotransferase: 136416991.
- 3-Hydroxy-L-kynurenine => 4-(2-Amino-3-hydroxyphenyl)-2,4-dioxobutanoate. 3-Hydroxy-L-kynurenine + 2-Oxoglutarate <=> 4-(2-Amino-3-hydroxyphenyl)-2,4-dioxobutanoate + L-Glutamate (R04171, EC 2.6.1.7). Catalysed by kynurenine---oxoglutarate transaminase / cysteine-S-conjugate beta-lyase / glutamine---phenylpyruvate transaminase: Kyat; kynurenine/2-aminoadipate aminotransferase: 136416991.
- 2-Oxoadipate => Glutaryl-CoA. 2-Oxoadipate + CoA + NAD+ <=> Glutaryl-CoA + CO2 + NADH + H+ (R01933, EC 1.2.1.-). Catalysed by dihydrolipoyl dehydrogenase: 136412519, 136420079; 2-oxoglutarate dehydrogenase E2 component (dihydrolipoamide succinyltransferase): 136411122, 136412408; 2-oxoadipate dehydrogenase E1 component: 136410812.
- Glutaryl-CoA => Crotonoyl-CoA. Glutaryl-CoA + Electron-transferring flavoprotein <=> Crotonoyl-CoA + Reduced electron-transferring flavoprotein + CO2 (R02488, EC 1.3.8.6). Catalysed by glutaryl-CoA dehydrogenase: 136417208.
- Crotonoyl-CoA => (S)-3-Hydroxybutanoyl-CoA. (S)-3-Hydroxybutanoyl-CoA <=> Crotonoyl-CoA + H2O (R03026, EC 4.2.1.17). Catalysed by enoyl-CoA hydratase: Echs1 (136411420); enoyl-CoA hydratase / long-chain 3-hydroxyacyl-CoA dehydrogenase: Mtpalpha (136420068).
- (S)-3-Hydroxybutanoyl-CoA => Acetoacetyl-CoA. (S)-3-Hydroxybutanoyl-CoA + NAD+ <=> Acetoacetyl-CoA + NADH + H+ (R01975, EC 1.1.1.35). Catalysed by 3-hydroxyacyl-CoA dehydrogenase: 136412683.
- Acetoacetyl-CoA => Acetyl-CoA. 2 Acetyl-CoA <=> CoA + Acetoacetyl-CoA (R00238, EC 2.3.1.9). Catalysed by acetyl-CoA C-acetyltransferase: Acat2 (136409374), Acat1 (136420173).
- 5-Hydroxy-N-formylkynurenine => 5-Hydroxykynurenine. 5-Hydroxy-N-formylkynurenine + H2O <=> 5-Hydroxykynurenine + Formate (R04911, EC 3.5.1.9). Catalysed by arylformamidase: KFase.
- 5-Hydroxykynurenine => 5-Hydroxykynurenamine. 5-Hydroxykynurenamine + CO2 <=> 5-Hydroxykynurenine (R04909, EC 4.1.1.28). Catalysed by aromatic-L-amino-acid/L-tryptophan decarboxylase: 136408988, 136408989, 136409311.
- 5-Hydroxyindoleacetaldehyde => 5-Hydroxyindoleacetate. 5-Hydroxyindoleacetaldehyde + NAD+ + H2O <=> 5-Hydroxyindoleacetate + H+ + NADH (R04903, EC 1.2.1.3). Catalysed by aldehyde dehydrogenase (NAD+): 136408824, 136412889, Aldh, 136414101, 136418304; aldehyde dehydrogenase family 7 member A1: Aldh7A1.
